Monobactam biosynthesis - Nitrosomonas ureae
KEGG pathway nur00261
Organism: Nitrosomonas ureae (Prokaryotes > Bacteria > Betaproteobacteria > Nitrosomonas)
The steps and any description are KEGG's general ones. This genome's genes are matched to them by orthology.
Class: Metabolism > Biosynthesis of other secondary metabolites

Monobactams are beta-lactam antibiotics containing a monocyclic beta-lactam nucleus, which is structurally different from penicillin and cephalosporin core structures with another fused ring. This diagram shows biosynthesis of nocardicin A, a naturally occurring monobactam, via the pentapeptide formed by condensation of L-4-hydroxyphenylglycine (L-pHPG), L-arginine and L-serine. Other naturally occurring monobactams are also shown but the biosynthetic pathway is not yet fully characterized. Sulfazecin and other 3-aminomonobactamic acid derivatives are derived from serine or threonine, and tabtoxinine-beta-lactam is a phytotoxin. Aztreonam, a synthetic monobactam originally isolated as SQ 26,180 from Chromobacterium violaceum, is the first clinically used monobactam.

Reactions
L-4-Hydroxyphenylglycine + L-Arginine + L-Serine => Nocardicin G. 5 ATP + 3 L-4-Hydroxyphenylglycine + L-Arginine + L-Serine + H2O <=> 5 AMP + 5 Diphosphate + Nocardicin G + L-4-Hydroxyphenylglycyl-L-arginine (R10880). Catalysed by MbtH protein: ATY38_13255.
L-Aspartate => 4-Phospho-L-aspartate. ATP + L-Aspartate <=> ADP + 4-Phospho-L-aspartate (R00480, EC 2.7.2.4). Catalysed by aspartate kinase: ATY38_12580.
Sulfate => Adenylyl sulfate. ATP + Sulfate <=> Diphosphate + Adenylyl sulfate (R00529, EC 2.7.7.4). Catalysed by bifunctional enzyme CysN/CysC: ATY38_14385; sulfate adenylyltransferase subunit 2: ATY38_14390.
Pyruvate + L-Aspartate 4-semialdehyde => (2S,4S)-4-Hydroxy-2,3,4,5-tetrahydrodipicolinate. L-Aspartate 4-semialdehyde + Pyruvate <=> (2S,4S)-4-Hydroxy-2,3,4,5-tetrahydrodipicolinate + H2O (R10147, EC 4.3.3.7). Catalysed by 4-hydroxy-tetrahydrodipicolinate synthase: ATY38_15010.
(2S,4S)-4-Hydroxy-2,3,4,5-tetrahydrodipicolinate => 2,3,4,5-Tetrahydrodipicolinate. 2,3,4,5-Tetrahydrodipicolinate + NAD+ + H2O <=> (2S,4S)-4-Hydroxy-2,3,4,5-tetrahydrodipicolinate + NADH + H+ (R04198, EC 1.17.1.8). Catalysed by 4-hydroxy-tetrahydrodipicolinate reductase: ATY38_06280.
(2S,4S)-4-Hydroxy-2,3,4,5-tetrahydrodipicolinate => 2,3,4,5-Tetrahydrodipicolinate. 2,3,4,5-Tetrahydrodipicolinate + NADP+ + H2O <=> (2S,4S)-4-Hydroxy-2,3,4,5-tetrahydrodipicolinate + NADPH + H+ (R04199, EC 1.17.1.8). Catalysed by 4-hydroxy-tetrahydrodipicolinate reductase: ATY38_06280.

Other genes on the map
ATY38_01580: aspartate-semialdehyde dehydrogenase [K00133; EC 1.2.1.11]
